A KEGG organism pathway
Organism: Mycoplasmoides pneumoniae FH (Prokaryotes > Bacteria > Mycoplasmatota > Mycoplasmoides)
Derived from the reference map by orthology, which does not show that the pathway is active here.

[Reaction sequence 1]
1. Glycerone phosphate <=> D-Glyceraldehyde 3-phosphate. D-Glyceraldehyde 3-phosphate <=> Glycerone phosphate (R01015, EC 5.3.1.1). Catalysed by triosephosphate isomerase (TIM): tpiA (MPNE_0734).
2. D-Glyceraldehyde 3-phosphate <=> 3-Phospho-D-glyceroyl phosphate. D-Glyceraldehyde 3-phosphate + Orthophosphate + NAD+ <=> 3-Phospho-D-glyceroyl phosphate + NADH + H+ (R01061, EC 1.2.1.12). Catalysed by glyceraldehyde 3-phosphate dehydrogenase (phosphorylating): gap (MPNE_0503).
3. 3-Phospho-D-glyceroyl phosphate <=> 3-Phospho-D-glycerate. ATP + 3-Phospho-D-glycerate <=> ADP + 3-Phospho-D-glyceroyl phosphate (R01512, EC 2.7.2.3). Catalysed by phosphoglycerate kinase: pgk (MPNE_0502).
4. 3-Phospho-D-glycerate <=> 2-Phospho-D-glycerate. 2-Phospho-D-glycerate <=> 3-Phospho-D-glycerate (R01518, EC 5.4.2.12). Catalysed by 2,3-bisphosphoglycerate-independent phosphoglycerate mutase: gpmI (MPNE_0733).
5. 2-Phospho-D-glycerate <=> Phosphoenolpyruvate. 2-Phospho-D-glycerate <=> Phosphoenolpyruvate + H2O (R00658, EC 4.2.1.11). Catalysed by enolase 1/2/3: eno (MPNE_0707).
6. Phosphoenolpyruvate => Pyruvate. ATP + Pyruvate <=> ADP + Phosphoenolpyruvate (R00200, EC 2.7.1.40). Catalysed by pyruvate kinase: pyk (MPNE_0345).

[Reaction sequence 2]
1. Pyruvate + Thiamin diphosphate => 2-(alpha-Hydroxyethyl)thiamine diphosphate. Pyruvate + Thiamin diphosphate <=> 2-(alpha-Hydroxyethyl)thiamine diphosphate + CO2 (R00014, EC 1.2.4.1). Catalysed by pyruvate dehydrogenase E1 component subunit alpha: pdhA (MPNE_0455); pyruvate dehydrogenase E1 component subunit beta: pdhB (MPNE_0454).
2. 2-(alpha-Hydroxyethyl)thiamine diphosphate + Enzyme N6-(lipoyl)lysine <=> [Dihydrolipoyllysine-residue acetyltransferase] S-acetyldihydrolipoyllysine + Thiamin diphosphate (R03270, EC 1.2.4.1). Catalysed by pyruvate dehydrogenase E1 component subunit alpha: pdhA; pyruvate dehydrogenase E1 component subunit beta: pdhB.
3. [Dihydrolipoyllysine-residue acetyltransferase] S-acetyldihydrolipoyllysine <=> Acetyl-CoA + Enzyme N6-(dihydrolipoyl)lysine. Acetyl-CoA + Enzyme N6-(dihydrolipoyl)lysine <=> CoA + [Dihydrolipoyllysine-residue acetyltransferase] S-acetyldihydrolipoyllysine (R02569, EC 2.3.1.12). Catalysed by pyruvate dehydrogenase E2 component (dihydrolipoyllysine-residue acetyltransferase): MPNE_0453.
- Alternative to steps 1-3: Pyruvate => Acetyl-CoA. Pyruvate + CoA + NAD+ <=> Acetyl-CoA + CO2 + NADH + H+ (R00209, EC 1.2.1.104). Catalysed by pyruvate dehydrogenase E1 component subunit alpha: pdhA; pyruvate dehydrogenase E1 component subunit beta: pdhB; dihydrolipoyl dehydrogenase: lpdA (MPNE_0452); pyruvate dehydrogenase E2 component (dihydrolipoyllysine-residue acetyltransferase): MPNE_0453.
4. Enzyme N6-(dihydrolipoyl)lysine <=> Enzyme N6-(lipoyl)lysine. Enzyme N6-(dihydrolipoyl)lysine + NAD+ <=> Enzyme N6-(lipoyl)lysine + NADH + H+ (R07618, EC 1.8.1.4). Catalysed by dihydrolipoyl dehydrogenase: lpdA.

[Reaction sequence 3 (genes listed for only part of it)]
1. alpha-D-Glucose => alpha-D-Glucose 6-phosphate. Reaction R01786 or R02189 or R09085. No gene is listed for this step.
2. alpha-D-Glucose 6-phosphate <=> D-Fructose 6-phosphate (R13199, EC 5.3.1.9). Catalysed by glucose-6-phosphate isomerase: pgi (MPNE_0282).
3. D-Fructose 6-phosphate => D-Fructose 1,6-bisphosphate. ATP + D-Fructose 6-phosphate <=> ADP + D-Fructose 1,6-bisphosphate (R00756, EC 2.7.1.11). Catalysed by 6-phosphofructokinase 1: MPNE_0344.
4. D-Fructose 1,6-bisphosphate <=> Glycerone phosphate + D-Glyceraldehyde 3-phosphate (R01068, EC 4.1.2.13). Catalysed by fructose-bisphosphate aldolase, class II: fba (MPNE_0028).
5. Glycerone phosphate <=> D-Glyceraldehyde 3-phosphate. Reaction R01015 (tpiA), as in step 1 of reaction sequence 1.
6. D-Glyceraldehyde 3-phosphate <=> 3-Phospho-D-glyceroyl phosphate. Reaction R01061 (gap), as in step 2 of reaction sequence 1.
7. 3-Phospho-D-glyceroyl phosphate <=> 3-Phospho-D-glycerate. Reaction R01512 (pgk), as in step 3 of reaction sequence 1.
8. 3-Phospho-D-glycerate <=> 2-Phospho-D-glycerate. Reaction R01518 (gpmI), as in step 4 of reaction sequence 1.
9. 2-Phospho-D-glycerate <=> Phosphoenolpyruvate. Reaction R00658 (eno), as in step 5 of reaction sequence 1.
10. Phosphoenolpyruvate => Pyruvate. Reaction R00200 (pyk), as in step 6 of reaction sequence 1.

[Further reactions]
- alpha-D-Glucose 6-phosphate <=> beta-D-Glucose 6-phosphate (R02739, EC 5.3.1.9). Catalysed by glucose-6-phosphate isomerase: pgi.
- alpha-D-Glucose 6-phosphate <=> beta-D-Fructose 6-phosphate (R02740, EC 5.3.1.9). Catalysed by glucose-6-phosphate isomerase: pgi.
- (S)-Lactate <=> Pyruvate. (S)-Lactate + NAD+ <=> Pyruvate + NADH + H+ (R00703, EC 1.1.1.27). Catalysed by L-lactate dehydrogenase: MPNE_0786.
- D-Glucose => alpha-D-Glucose 6-phosphate. Protein N(pi)-phospho-L-histidine + D-Glucose <=> Protein histidine + alpha-D-Glucose 6-phosphate (R02738, EC 2.7.1.199). Catalysed by glucose PTS system EIICBA or EIICB component: MPNE_0239.

Name of this pathway: Glycolysis / Gluconeogenesis - Mycoplasmoides pneumoniae FH
KEGG pathway mpj00010
Class: Metabolism > Carbohydrate metabolism

[Modules complete in this genome]
- Glycolysis, core module involving three-carbon compounds (M00002)
- Pyruvate oxidation, pyruvate => acetyl-CoA (M00307)
